# Cytoskeleton organisation > nuclear dynamics > nuclear movement > SUN-WIP cytoskeleton-nucleoskeleton-linker complex > outer nuclear envelope component WIP

Organism: Gossypium hirsutum
Source: MapMan bin assignment (PLAZA 5.0)

Genes assigned to this bin (4):
Gohir.A11G276200, Gohir.A13G128400, Gohir.D11G286600, Gohir.D13G131800

Identifier: 20.4.2.1.2
Parent bin: Cytoskeleton organisation > nuclear dynamics > nuclear movement > SUN-WIP cytoskeleton-nucleoskeleton-linker complex
